Organism: Antarcticimicrobium luteum. Proteins placed by automatic annotation (unreviewed entries).

Sub-pathway: UDP-alpha-D-glucuronate from UDP-alpha-D-glucose
Step 1 of 1: UDP-glucose 6-dehydrogenase (EC 1.1.1.22). Genes: E1832_07505 (A0A4R5VD20)
  UDP-alpha-D-glucose + 2 NAD(+) + H2O = UDP-alpha-D-glucuronate + 2 NADH + 3 H(+) [RHEA:23596]

Pathway: UDP-alpha-D-glucuronate biosynthesis (nucleotide-sugar biosynthesis) in Antarcticimicrobium luteum.
